Organism: Actinidia chinensis
Source: MapMan bin assignment (PLAZA 5.0)

Genes assigned to this bin (1):
- Actinidia15750

MapMan bin: Protein modification > lipidation > glycophosphatidylinositol (GPI) anchor addition > GPI pre-assembly > GPI N-acetylglucosamine transferase complex > component PIG-P
Identifier: 18.3.4.1.1.4
Parent bin: Protein modification > lipidation > glycophosphatidylinositol (GPI) anchor addition > GPI pre-assembly > GPI N-acetylglucosamine transferase complex
